Polyunsaturated fatty acid biosynthesis in Quiscalus mexicanus

Class: Lipid metabolism. Proteins placed by automatic annotation (unreviewed entries).

Other members. Genes: Fads1_0 (QUIMEX_R08633, A0A7L2F047)
